EMBL GEMs Kangiella geojedonensis YCS 5: Glycine, serine, alanine, and threonine metabolism
Organism: Kangiella geojedonensis YCS 5
3 reactions and 3 genes.
The model file names no subsystems; reactions are grouped by the subsystem or pathway that their identifiers have in BiGG, VMH, KEGG or MetaCyc, so a group may be only a fragment of its pathway.

1. Glycine C acetyltransferase  irreversible, EC 2.3.1.37
   L-2-Amino-3-oxobutanoate + CoA -> Acetyl-CoA + Glycine  (cytosol)
   Genes: WP_046560280.1

2. L-allo-Threonine Aldolase, EC 4.1.2.5
   L-Allo-threonine -> Acetaldehyde + Glycine  (cytosol)
   Genes: WP_046561265.1 or WP_046561850.1

3. Threonine aldolase, EC 4.1.2.5
   L-Threonine -> Acetaldehyde + Glycine  (cytosol)
   Genes: WP_046561265.1 or WP_046561850.1